Organism: Silvanigrella aquatica. Proteins placed by automatic annotation (unreviewed entries).

Member: glycine hydroxymethyltransferase (EC 2.1.2.1). Genes: glyA (AXG55_03290, A0A1L4CYG0)
  (6R)-5,10-methylene-5,6,7,8-tetrahydrofolate + glycine + H2O = (6S)-5,6,7,8-tetrahydrofolate + L-serine [RHEA:15481]
Member: methylenetetrahydrofolate dehydrogenase (NADP(+)) (EC 1.5.1.5); methenyltetrahydrofolate cyclohydrolase (EC 3.5.4.9). Genes: folD (AXG55_05820, A0A1L4D4J7)
  (6R)-5,10-methylene-5,6,7,8-tetrahydrofolate + NADP(+) = (6R)-5,10-methenyltetrahydrofolate + NADPH [RHEA:22812]
  (6R)-5,10-methenyltetrahydrofolate + H2O = (6R)-10-formyltetrahydrofolate + H(+) [RHEA:23700]
Other members. Genes: AXG55_05310 (A0A1L4CZG5)

Pathway: tetrahydrofolate interconversion (one-carbon metabolism) in Silvanigrella aquatica.
